Organism: Zoysia japonica ssp. nagirizaki
Source: MapMan bin assignment (PLAZA 5.0)

Genes assigned to this bin (3):
- Zjn_sc00012.1.g09370.1.am.mk
- Zjn_sc00012.1.g09410.1.am.mk
- Zjn_sc00025.1.g01390.1.am.mk

MapMan bin: Protein biosynthesis > ribosome biogenesis > small ribosomal subunit (SSU) > SSU proteome > component RPS17
Identifier: 17.1.3.1.19
Parent bin: Protein biosynthesis > ribosome biogenesis > small ribosomal subunit (SSU) > SSU proteome
